DNA replication in Sphingomonas turrisvirgatae

Class: Genetic information processing. Proteins placed by automatic annotation (unreviewed entries).

Member: ribonucleoside-diphosphate reductase (EC 1.17.4.1). Genes: BFL28_03075 (A0A1E3LTZ9), BFL28_03050 (A0A1E3LU08)
  a 2'-deoxyribonucleoside 5'-diphosphate + [thioredoxin]-disulfide + H2O = a ribonucleoside 5'-diphosphate + [thioredoxin]-dithiol [RHEA:23252]
